AGORA2 Lachnospiraceae nov ERR2230113: Plant polysaccharide degradation
Organism: Lachnospiraceae nov ERR2230113
5 reactions and 19 genes.
Reactions are grouped by the subsystem they have in other AGORA2 strains.

1. arabinotriose arabinosidase, EC 3.2.1.55
   Arabinotriose + 2 H2O -> 3 L-arabinose  (extracellular)
   Genes: ERR2230113.contigs.RAST.CDS.4805 or ERR2230113.contigs.RAST.CDS.4814

2. a-galactosidase (stachyose), EC 3.2.1.22
   H2O + Stachyose <-> D-Galactose + Raffinose  (cytoplasm)
   Genes: ERR2230113.contigs.RAST.CDS.2088 or ERR2230113.contigs.RAST.CDS.2199 or ERR2230113.contigs.RAST.CDS.2195 or ERR2230113.contigs.RAST.CDS.5782 or ERR2230113.contigs.RAST.CDS.1479 or ERR2230113.contigs.RAST.CDS.4789 or ERR2230113.contigs.RAST.CDS.3090 or ERR2230113.contigs.RAST.CDS.4228 or ERR2230113.contigs.RAST.CDS.1163

3. Raffinose galactohydrolase, EC 3.2.1.22
   H2O + Raffinose -> D-Galactose + Sucrose  (cytoplasm)
   Genes: ERR2230113.contigs.RAST.CDS.1163 or ERR2230113.contigs.RAST.CDS.4228 or ERR2230113.contigs.RAST.CDS.3090 or ERR2230113.contigs.RAST.CDS.4789 or ERR2230113.contigs.RAST.CDS.1479 or ERR2230113.contigs.RAST.CDS.2199 or ERR2230113.contigs.RAST.CDS.2088 or ERR2230113.contigs.RAST.CDS.5782 or ERR2230113.contigs.RAST.CDS.2195

4. raffinose hydrolyzing enzyme, EC 3.2.1.26
   H2O + Raffinose -> D-Fructose + Melibiose  (cytoplasm)
   Genes: ERR2230113.contigs.RAST.CDS.4635 or ERR2230113.contigs.RAST.CDS.3604 or ERR2230113.contigs.RAST.CDS.1602 or ERR2230113.contigs.RAST.CDS.3577 or ERR2230113.contigs.RAST.CDS.3000 or ERR2230113.contigs.RAST.CDS.4636 or ERR2230113.contigs.RAST.CDS.2877 or ERR2230113.contigs.RAST.CDS.5062

5. a-galactosidase (melibiose), EC 3.2.1.22
   H2O + Melibiose -> D-Galactose + D-glucose  (cytoplasm)
   Genes: ERR2230113.contigs.RAST.CDS.2195 or ERR2230113.contigs.RAST.CDS.5782 or ERR2230113.contigs.RAST.CDS.2088 or ERR2230113.contigs.RAST.CDS.2199 or ERR2230113.contigs.RAST.CDS.1479 or ERR2230113.contigs.RAST.CDS.4789 or ERR2230113.contigs.RAST.CDS.3090 or ERR2230113.contigs.RAST.CDS.1163 or ERR2230113.contigs.RAST.CDS.4228

Genes: ERR2230113.contigs.RAST.CDS.4805, ERR2230113.contigs.RAST.CDS.4814, ERR2230113.contigs.RAST.CDS.2195, ERR2230113.contigs.RAST.CDS.5782, ERR2230113.contigs.RAST.CDS.2088, ERR2230113.contigs.RAST.CDS.2199, ERR2230113.contigs.RAST.CDS.1479, ERR2230113.contigs.RAST.CDS.4789, ERR2230113.contigs.RAST.CDS.3090, ERR2230113.contigs.RAST.CDS.1163, ERR2230113.contigs.RAST.CDS.4228, ERR2230113.contigs.RAST.CDS.4635, ERR2230113.contigs.RAST.CDS.3604, ERR2230113.contigs.RAST.CDS.1602, ERR2230113.contigs.RAST.CDS.3577, ERR2230113.contigs.RAST.CDS.3000, ERR2230113.contigs.RAST.CDS.4636, ERR2230113.contigs.RAST.CDS.2877, ERR2230113.contigs.RAST.CDS.5062